Organism: Beta vulgaris subsp. vulgaris
Source: MapMan bin assignment (MapMan store resource 534)

Genes assigned to this bin (2):
- bv5_116980_ucmh
- bv9_221470_drfm

MapMan bin: Redox homeostasis > singlet oxygen-induced signalling > plastidial regulatory protein (EXECUTER)
Identifier: 10.8.1
Parent bin: Redox homeostasis > singlet oxygen-induced signalling
